Organism: Plenodomus tracheiphilus IPT5. Proteins placed by automatic annotation (unreviewed entries).

Other members. Genes: T440DRAFT_521446 (A0A6A7AU89), T440DRAFT_464734 (A0A6A7BKE4), T440DRAFT_93510 (A0A6A7BN53), T440DRAFT_13138 (A0A6A7BNH6)

Pathway: cellulose degradation (glycan metabolism) in Plenodomus tracheiphilus IPT5.
